Reactions with no subsystem in Komagataella phaffii GS115 (part 12 of 20)
Subsystem of ecModel_batch_improved (Yeast-Species-GEMs, ec_Komagataella_pastoris_GEM), a genome-scale metabolic model of Komagataella phaffii GS115. It holds 3663 reactions and 706 genes.

- 3.5162e-11 prot_C4R8J5 [cytoplasm] + pmet_r_3891_REV [cell envelope] => phosphatidylethanolamine (1-18:0, 2-18:1) [endoplasmic reticulum membrane]. phosphatidylethanolamine (1-18:0, 2-18:1) transport, ER membrane-cell envelope (reversible) (No3), encoded by PAS_chr4_0662.
- 3.5162e-11 prot_C4R1N5 [cytoplasm] + pmet_r_3891 [endoplasmic reticulum membrane] => phosphatidylethanolamine (1-18:0, 2-18:1) [cell envelope]. phosphatidylethanolamine (1-18:0, 2-18:1) transport, ER membrane-cell envelope (No2), encoded by PAS_chr2-1_0756.
- 3.5162e-11 prot_C4R8J5 [cytoplasm] + pmet_r_3891 [endoplasmic reticulum membrane] => phosphatidylethanolamine (1-18:0, 2-18:1) [cell envelope]. phosphatidylethanolamine (1-18:0, 2-18:1) transport, ER membrane-cell envelope (No3), encoded by PAS_chr4_0662.
- 3.5162e-11 prot_C4QZI4 [cytoplasm] + pmet_r_3828 [Golgi membrane] => phosphatidylethanolamine (1-18:1, 2-18:1) [endoplasmic reticulum membrane]. phosphatidylethanolamine (1-18:1, 2-18:1) transport, Golgi membrane-ER membrane (No1), encoded by PAS_chr2-1_0057.
- phosphatidylethanolamine (1-18:1, 2-18:1) [endoplasmic reticulum membrane] => 0.744046 phosphatidylethanolamine backbone [endoplasmic reticulum membrane] + 0.564934 C18:1 chain [cytoplasm]. phosphatidylethanolamine (1-18:1, 2-18:1) [endoplasmic reticulum membrane] SLIME rxn, no gene assigned. NOTES: pseudo-reaction part of the SLIMEr formalism (PR #112); units in mg/gDWh
- phosphatidylethanolamine (1-18:1, 2-18:1) [endoplasmic reticulum membrane] => phosphatidylethanolamine (1-18:1, 2-18:1) [lipid particle]. phosphatidylethanolamine (1-18:1, 2-18:1) transport, ER membrane-lipid particle, no gene assigned.
- phosphatidylethanolamine (1-18:1, 2-18:1) [lipid particle] => phosphatidylethanolamine (1-18:1, 2-18:1) [endoplasmic reticulum membrane]. phosphatidylethanolamine (1-18:1, 2-18:1) transport, ER membrane-lipid particle (reversible), no gene assigned.
- phosphatidylethanolamine (1-18:1, 2-18:1) [endoplasmic reticulum membrane] => phosphatidylethanolamine (1-18:1, 2-18:1) [mitochondrial membrane]. phosphatidylethanolamine (1-18:1, 2-18:1) transport, mitochondrial membrane-ER membrane (reversible), no gene assigned.
- phosphatidylethanolamine (1-18:1, 2-18:1) [mitochondrial membrane] => phosphatidylethanolamine (1-18:1, 2-18:1) [endoplasmic reticulum membrane]. phosphatidylethanolamine (1-18:1, 2-18:1) transport, mitochondrial membrane-ER membrane, no gene assigned.
- phosphatidylethanolamine (1-18:1, 2-18:1) [endoplasmic reticulum membrane] => phosphatidylethanolamine (1-18:1, 2-18:1) [vacuolar membrane]. phosphatidylethanolamine (1-18:1, 2-18:1) transport, vacuolar membrane-ER membrane (reversible), no gene assigned.
- phosphatidylethanolamine (1-18:1, 2-18:1) [vacuolar membrane] => phosphatidylethanolamine (1-18:1, 2-18:1) [endoplasmic reticulum membrane]. phosphatidylethanolamine (1-18:1, 2-18:1) transport, vacuolar membrane-ER membrane, no gene assigned.
- phosphatidylethanolamine (1-18:1, 2-18:1) => pmet_r_3892 in the endoplasmic reticulum membrane. phosphatidylethanolamine (1-18:1, 2-18:1) transport, ER membrane-cell envelope (arm), encoded by PAS_chr2-1_0057 or PAS_chr2-1_0756 or PAS_chr4_0662.
- 3.5162e-11 prot_C4QZI4 [cytoplasm] + pmet_r_3892 [endoplasmic reticulum membrane] => phosphatidylethanolamine (1-18:1, 2-18:1) [cell envelope]. phosphatidylethanolamine (1-18:1, 2-18:1) transport, ER membrane-cell envelope (No1), encoded by PAS_chr2-1_0057.
- phosphatidylethanolamine (1-18:1, 2-18:1) => pmet_r_3892_REV in the cell envelope. phosphatidylethanolamine (1-18:1, 2-18:1) transport, ER membrane-cell envelope (reversible) (arm), encoded by PAS_chr2-1_0057 or PAS_chr2-1_0756 or PAS_chr4_0662.
- 3.5162e-11 prot_C4QZI4 [cytoplasm] + pmet_r_3892_REV [cell envelope] => phosphatidylethanolamine (1-18:1, 2-18:1) [endoplasmic reticulum membrane]. phosphatidylethanolamine (1-18:1, 2-18:1) transport, ER membrane-cell envelope (reversible) (No1), encoded by PAS_chr2-1_0057.
- phosphatidylethanolamine (1-18:1, 2-18:1) => pmet_r_3828_REV in the endoplasmic reticulum membrane. phosphatidylethanolamine (1-18:1, 2-18:1) transport, Golgi membrane-ER membrane (reversible) (arm), encoded by PAS_chr2-1_0057 or PAS_chr2-1_0756 or PAS_chr4_0662.
- 3.5162e-11 prot_C4QZI4 [cytoplasm] + pmet_r_3828_REV [endoplasmic reticulum membrane] => phosphatidylethanolamine (1-18:1, 2-18:1) [Golgi membrane]. phosphatidylethanolamine (1-18:1, 2-18:1) transport, Golgi membrane-ER membrane (reversible) (No1), encoded by PAS_chr2-1_0057.
- phosphatidylethanolamine (1-18:1, 2-18:1) => pmet_r_3828 in the Golgi membrane. phosphatidylethanolamine (1-18:1, 2-18:1) transport, Golgi membrane-ER membrane (arm), encoded by PAS_chr2-1_0057 or PAS_chr2-1_0756 or PAS_chr4_0662.
- 3.5162e-11 prot_C4R1N5 [cytoplasm] + pmet_r_3828 [Golgi membrane] => phosphatidylethanolamine (1-18:1, 2-18:1) [endoplasmic reticulum membrane]. phosphatidylethanolamine (1-18:1, 2-18:1) transport, Golgi membrane-ER membrane (No2), encoded by PAS_chr2-1_0756.
- 3.5162e-11 prot_C4R8J5 [cytoplasm] + pmet_r_3828 [Golgi membrane] => phosphatidylethanolamine (1-18:1, 2-18:1) [endoplasmic reticulum membrane]. phosphatidylethanolamine (1-18:1, 2-18:1) transport, Golgi membrane-ER membrane (No3), encoded by PAS_chr4_0662.
- 3.5162e-11 prot_C4R1N5 [cytoplasm] + pmet_r_3828_REV [endoplasmic reticulum membrane] => phosphatidylethanolamine (1-18:1, 2-18:1) [Golgi membrane]. phosphatidylethanolamine (1-18:1, 2-18:1) transport, Golgi membrane-ER membrane (reversible) (No2), encoded by PAS_chr2-1_0756.
- 3.5162e-11 prot_C4R8J5 [cytoplasm] + pmet_r_3828_REV [endoplasmic reticulum membrane] => phosphatidylethanolamine (1-18:1, 2-18:1) [Golgi membrane]. phosphatidylethanolamine (1-18:1, 2-18:1) transport, Golgi membrane-ER membrane (reversible) (No3), encoded by PAS_chr4_0662.
- 3.5162e-11 prot_C4R1N5 [cytoplasm] + pmet_r_3892_REV [cell envelope] => phosphatidylethanolamine (1-18:1, 2-18:1) [endoplasmic reticulum membrane]. phosphatidylethanolamine (1-18:1, 2-18:1) transport, ER membrane-cell envelope (reversible) (No2), encoded by PAS_chr2-1_0756.
- 3.5162e-11 prot_C4R8J5 [cytoplasm] + pmet_r_3892_REV [cell envelope] => phosphatidylethanolamine (1-18:1, 2-18:1) [endoplasmic reticulum membrane]. phosphatidylethanolamine (1-18:1, 2-18:1) transport, ER membrane-cell envelope (reversible) (No3), encoded by PAS_chr4_0662.
- 3.5162e-11 prot_C4R1N5 [cytoplasm] + pmet_r_3892 [endoplasmic reticulum membrane] => phosphatidylethanolamine (1-18:1, 2-18:1) [cell envelope]. phosphatidylethanolamine (1-18:1, 2-18:1) transport, ER membrane-cell envelope (No2), encoded by PAS_chr2-1_0756.
- 3.5162e-11 prot_C4R8J5 [cytoplasm] + pmet_r_3892 [endoplasmic reticulum membrane] => phosphatidylethanolamine (1-18:1, 2-18:1) [cell envelope]. phosphatidylethanolamine (1-18:1, 2-18:1) transport, ER membrane-cell envelope (No3), encoded by PAS_chr4_0662.
- 5.5556e-05 prot_C4QZI4 [cytoplasm] + pmet_r_4457 [extracellular] => H+ [cytoplasm] + O-phosphoethanolamine [cytoplasm]. O-Phosphoryl-Ethanolamine transport in via proton symport (No1), encoded by PAS_chr2-1_0057.
- H+ [cytoplasm] + O-phosphoethanolamine [cytoplasm] => H+ [endoplasmic reticulum] + O-phosphoethanolamine [endoplasmic reticulum]. O-phosphoethanolamine transport, no gene assigned. NOTES: added after Gapfilling (PR #185); MNXR135002
- H+ [endoplasmic reticulum] + O-phosphoethanolamine [endoplasmic reticulum] => H+ [cytoplasm] + O-phosphoethanolamine [cytoplasm]. O-phosphoethanolamine transport (reversible), no gene assigned. NOTES: added after Gapfilling (PR #185); MNXR135002
- H+ + O-phosphoethanolamine => pmet_r_4457_REV in the cytoplasm. O-Phosphoryl-Ethanolamine transport in via proton symport (reversible) (arm), encoded by PAS_chr2-1_0057 or PAS_chr2-1_0756 or PAS_chr4_0662.
- 5.5556e-05 prot_C4QZI4 [cytoplasm] + pmet_r_4457_REV [cytoplasm] => H+ [extracellular] + O-phosphoethanolamine [extracellular]. O-Phosphoryl-Ethanolamine transport in via proton symport (reversible) (No1), encoded by PAS_chr2-1_0057.
- H+ + O-phosphoethanolamine => pmet_r_4457 in the extracellular. O-Phosphoryl-Ethanolamine transport in via proton symport (arm), encoded by PAS_chr2-1_0057 or PAS_chr2-1_0756 or PAS_chr4_0662.
- 5.5556e-05 prot_C4R1N5 [cytoplasm] + pmet_r_4457 [extracellular] => H+ [cytoplasm] + O-phosphoethanolamine [cytoplasm]. O-Phosphoryl-Ethanolamine transport in via proton symport (No2), encoded by PAS_chr2-1_0756.
- 5.5556e-05 prot_C4R8J5 [cytoplasm] + pmet_r_4457 [extracellular] => H+ [cytoplasm] + O-phosphoethanolamine [cytoplasm]. O-Phosphoryl-Ethanolamine transport in via proton symport (No3), encoded by PAS_chr4_0662.
- 5.5556e-05 prot_C4R1N5 [cytoplasm] + pmet_r_4457_REV [cytoplasm] => H+ [extracellular] + O-phosphoethanolamine [extracellular]. O-Phosphoryl-Ethanolamine transport in via proton symport (reversible) (No2), encoded by PAS_chr2-1_0756.
- 5.5556e-05 prot_C4R8J5 [cytoplasm] + pmet_r_4457_REV [cytoplasm] => H+ [extracellular] + O-phosphoethanolamine [extracellular]. O-Phosphoryl-Ethanolamine transport in via proton symport (reversible) (No3), encoded by PAS_chr4_0662.
- 26.2793 prot_pool => prot_C4QZI7 in the cytoplasm. draw_prot_C4QZI7, encoded by PAS_chr2-1_0060.
- 134.34 prot_pool => prot_C4QZJ2 in the cytoplasm. draw_prot_C4QZJ2, encoded by PAS_chr2-1_0065.
- 55.9785 prot_pool => prot_C4QZJ9 in the cytoplasm. draw_prot_C4QZJ9, encoded by PAS_chr2-1_0072.
- 112.769 prot_pool => prot_C4QZL6 in the cytoplasm. draw_prot_C4QZL6, encoded by PAS_chr2-1_0089.
- 39.865 prot_pool => prot_C4QZM9 in the cytoplasm. draw_prot_C4QZM9, encoded by PAS_chr2-1_0101.
- 1.8057e-09 prot_C4QZM9 + pmet_r_4403 => diphosphate + phosphate in the cytoplasm. Triphosphate phosphohydrolase (No1), encoded by PAS_chr2-1_0101.
- 52.6901 prot_pool => prot_C4QZN1 in the cytoplasm. draw_prot_C4QZN1, encoded by PAS_chr2-1_0103.
- H2O + TMP + 6.7999e-09 prot_C4QZN1 => phosphate + thiamine in the cytoplasm. thiamin phosphatase (No1), encoded by PAS_chr2-1_0103.
- 50.6009 prot_pool => prot_C4QZN6 in the cytoplasm. draw_prot_C4QZN6, encoded by PAS_chr2-1_0107.
- 25.3129 prot_pool => prot_C4QZP1 in the cytoplasm. draw_prot_C4QZP1, encoded by PAS_chr2-1_0111.
- 116.656 prot_pool => prot_C4QZQ3 in the cytoplasm. draw_prot_C4QZQ3, encoded by PAS_chr2-1_0123.
- 19.1053 prot_pool => prot_C4QZS9 in the cytoplasm. draw_prot_C4QZS9, encoded by PAS_chr2-1_0146.
- 98.6138 prot_pool => prot_C4QZT2 in the cytoplasm. draw_prot_C4QZT2, encoded by PAS_chr2-1_0149.
- pmet_r_4181 [cytoplasm] + 1.5704e-06 prot_C4QZT2 [cytoplasm] => ADP [cytoplasm] + H+ [cytoplasm] + phosphate [cytoplasm] + Mn(2+) [endoplasmic reticulum]. Manganese-transporting ATPase 1 (EC 3.6.3.-) (No2), encoded by PAS_chr2-1_0149.
- ADP [cytoplasm] + H+ [cytoplasm] + phosphate [cytoplasm] + Mn(2+) [endoplasmic reticulum] => pmet_r_4181_REV [cytoplasm]. Manganese-transporting ATPase 1 (EC 3.6.3.-) (reversible) (arm), encoded by PAS_chr3_0368 or PAS_chr2-1_0149.
- 7.9026e-08 prot_C4R4C6 + pmet_r_4181_REV => ATP + H2O + Mn(2+) in the cytoplasm. Manganese-transporting ATPase 1 (EC 3.6.3.-) (reversible) (No1), encoded by PAS_chr3_0368.
- H+ [cytoplasm] + Mn(2+) [cytoplasm] => H+ [extracellular] + Mn(2+) [extracellular]. Mn(2+) transport (reversible), encoded by PAS_chr1-1_0030 or PAS_chr1-1_0203. NOTES:added for BiomassUpdate (PR #174)
- H+ [extracellular] + Mn(2+) [extracellular] => H+ [cytoplasm] + Mn(2+) [cytoplasm]. Mn(2+) transport, encoded by PAS_chr1-1_0030 or PAS_chr1-1_0203. NOTES:added for BiomassUpdate (PR #174)
- ATP + H2O + Mn(2+) => pmet_r_4181 in the cytoplasm. Manganese-transporting ATPase 1 (EC 3.6.3.-) (arm), encoded by PAS_chr3_0368 or PAS_chr2-1_0149.
- pmet_r_4181 [cytoplasm] + 7.716e-10 prot_C4R4C6 [cytoplasm] => ADP [cytoplasm] + H+ [cytoplasm] + phosphate [cytoplasm] + Mn(2+) [endoplasmic reticulum]. Manganese-transporting ATPase 1 (EC 3.6.3.-) (No1), encoded by PAS_chr3_0368.
- 1.5704e-06 prot_C4QZT2 + pmet_r_4181_REV => ATP + H2O + Mn(2+) in the cytoplasm. Manganese-transporting ATPase 1 (EC 3.6.3.-) (reversible) (No2), encoded by PAS_chr2-1_0149.
- 60.8141 prot_pool => prot_C4QZU0 in the cytoplasm. draw_prot_C4QZU0, encoded by PAS_chr2-1_0158.
- 85.8378 prot_pool => prot_C4QZU2 in the cytoplasm. draw_prot_C4QZU2, encoded by PAS_chr2-1_0160.
- 92.6205 prot_pool => prot_C4QZV1 in the cytoplasm. draw_prot_C4QZV1, encoded by PAS_chr2-1_0168.
- 97.6845 prot_pool => prot_C4QZV6 in the cytoplasm. draw_prot_C4QZV6, encoded by PAS_chr2-1_0173.
- 120.29 prot_pool => prot_C4QZW2 in the cytoplasm. draw_prot_C4QZW2, encoded by PAS_chr2-1_0178.
- 48.9369 prot_pool => prot_C4QZX5 in the cytoplasm. draw_prot_C4QZX5, encoded by PAS_chr2-1_0191.
- 59.296 prot_pool => prot_C4QZY1 in the cytoplasm. draw_prot_C4QZY1, encoded by PAS_chr2-1_0197.
- D-arabinono-1,4-lactone + oxygen + 1.3291e-05 prot_C4QZY1 => dehydro-D-arabinono-1,4-lactone + hydrogen peroxide in the cytoplasm. D-arabinono-1,4-lactone oxidase (No1), encoded by PAS_chr2-1_0197.
- dehydro-D-arabinono-1,4-lactone + hydrogen peroxide + 1.3291e-05 prot_C4QZY1 => D-arabinono-1,4-lactone + oxygen in the cytoplasm. D-arabinono-1,4-lactone oxidase (reversible) (No1), encoded by PAS_chr2-1_0197.
- 34.6664 prot_pool => prot_C4QZY3 in the cytoplasm. draw_prot_C4QZY3, encoded by PAS_chr2-1_0199.
- pmet_r_4196 [endoplasmic reticulum] + 2.5253e-07 prot_C4QZY3 [cytoplasm] => H+ [endoplasmic reticulum] + NAD [endoplasmic reticulum] + 2 Ferrocytochrome b5 [endoplasmic reticulum]. NADH:ferricytochrome-b5 oxidoreductase (No2), encoded by PAS_chr2-1_0199.
- H+ + NAD + 2 Ferrocytochrome b5 => pmet_r_4196_REV in the endoplasmic reticulum. NADH:ferricytochrome-b5 oxidoreductase (reversible) (arm), encoded by PAS_chr4_0149 or PAS_chr2-1_0199.
- 9.2593e-07 prot_C4R6Z9 [cytoplasm] + pmet_r_4196_REV [endoplasmic reticulum] => NADH [endoplasmic reticulum] + 2 Ferricytochrome b5 [endoplasmic reticulum]. NADH:ferricytochrome-b5 oxidoreductase (reversible) (No1), encoded by PAS_chr4_0149.
- NADH + 2 Ferricytochrome b5 => pmet_r_4196 in the endoplasmic reticulum. NADH:ferricytochrome-b5 oxidoreductase (arm), encoded by PAS_chr4_0149 or PAS_chr2-1_0199.
- pmet_r_4196 [endoplasmic reticulum] + 2.5253e-07 prot_C4R6Z9 [cytoplasm] => H+ [endoplasmic reticulum] + NAD [endoplasmic reticulum] + 2 Ferrocytochrome b5 [endoplasmic reticulum]. NADH:ferricytochrome-b5 oxidoreductase (No1), encoded by PAS_chr4_0149.
- 9.2593e-07 prot_C4QZY3 [cytoplasm] + pmet_r_4196_REV [endoplasmic reticulum] => NADH [endoplasmic reticulum] + 2 Ferricytochrome b5 [endoplasmic reticulum]. NADH:ferricytochrome-b5 oxidoreductase (reversible) (No2), encoded by PAS_chr2-1_0199.
- 2.5253e-07 prot_C4QZY3 [cytoplasm] + pmet_r_4197 [mitochondrion] => H+ [mitochondrion] + NAD [mitochondrion] + 2 Ferrocytochrome b5 [mitochondrion]. NADH-cytochrome b5 reductase 1 (EC 1.6.2.2) (Microsomal cytochrome b reductase) (P35) (No3), encoded by PAS_chr2-1_0199.
- H+ + NAD + 2 Ferrocytochrome b5 => pmet_r_4197_REV in the mitochondrion. NADH-cytochrome b5 reductase 1 (EC 1.6.2.2) (Microsomal cytochrome b reductase) (P35) (reversible) (arm), encoded by PAS_chr4_0149 or PAS_chr4_0737 or PAS_chr2-1_0199.
- 9.2593e-07 prot_C4R6Z9 [cytoplasm] + pmet_r_4197_REV [mitochondrion] => NADH [mitochondrion] + 2 Ferricytochrome b5 [mitochondrion]. NADH-cytochrome b5 reductase 1 (EC 1.6.2.2) (Microsomal cytochrome b reductase) (P35) (reversible) (No1), encoded by PAS_chr4_0149.
- NADH + 2 Ferricytochrome b5 => pmet_r_4197 in the mitochondrion. NADH-cytochrome b5 reductase 1 (EC 1.6.2.2) (Microsomal cytochrome b reductase) (P35) (arm), encoded by PAS_chr4_0149 or PAS_chr4_0737 or PAS_chr2-1_0199.
- 2.5253e-07 prot_C4R6Z9 [cytoplasm] + pmet_r_4197 [mitochondrion] => H+ [mitochondrion] + NAD [mitochondrion] + 2 Ferrocytochrome b5 [mitochondrion]. NADH-cytochrome b5 reductase 1 (EC 1.6.2.2) (Microsomal cytochrome b reductase) (P35) (No1), encoded by PAS_chr4_0149.
- pmet_r_4197 [mitochondrion] + 2.5253e-07 prot_C4R8S5 [cytoplasm] => H+ [mitochondrion] + NAD [mitochondrion] + 2 Ferrocytochrome b5 [mitochondrion]. NADH-cytochrome b5 reductase 1 (EC 1.6.2.2) (Microsomal cytochrome b reductase) (P35) (No2), encoded by PAS_chr4_0737.
- 9.2593e-07 prot_C4R8S5 [cytoplasm] + pmet_r_4197_REV [mitochondrion] => NADH [mitochondrion] + 2 Ferricytochrome b5 [mitochondrion]. NADH-cytochrome b5 reductase 1 (EC 1.6.2.2) (Microsomal cytochrome b reductase) (P35) (reversible) (No2), encoded by PAS_chr4_0737.
- 9.2593e-07 prot_C4QZY3 [cytoplasm] + pmet_r_4197_REV [mitochondrion] => NADH [mitochondrion] + 2 Ferricytochrome b5 [mitochondrion]. NADH-cytochrome b5 reductase 1 (EC 1.6.2.2) (Microsomal cytochrome b reductase) (P35) (reversible) (No3), encoded by PAS_chr2-1_0199.
- 44.7779 prot_pool => prot_C4QZY6 in the cytoplasm. draw_prot_C4QZY6, encoded by PAS_chr2-1_0202.
- 87.6643 prot_pool => prot_C4QZZ3 in the cytoplasm. draw_prot_C4QZZ3, encoded by PAS_chr2-1_0209.
- 89.5769 prot_pool => prot_C4QZZ6 in the cytoplasm. draw_prot_C4QZZ6, encoded by PAS_chr2-1_0212.
- 34.9074 prot_pool => prot_C4R024 in the cytoplasm. draw_prot_C4R024, encoded by PAS_chr2-1_0238.
- 44.1476 prot_pool => prot_C4R034 in the cytoplasm. draw_prot_C4R034, encoded by PAS_chr2-1_0246.
- 46.8715 prot_pool => prot_C4R045 in the cytoplasm. draw_prot_C4R045, encoded by PAS_chr2-1_0257.
- 201.489 prot_pool => prot_C4R051 in the cytoplasm. draw_prot_C4R051, encoded by PAS_chr2-1_0263.
- 33.9743 prot_pool => prot_C4R063 in the cytoplasm. draw_prot_C4R063, encoded by PAS_chr2-1_0273.
- 48.8704 prot_pool => prot_C4R094 in the cytoplasm. draw_prot_C4R094, encoded by PAS_chr2-1_0303.
- 90.056 prot_pool => prot_C4R098 in the cytoplasm. draw_prot_C4R098, encoded by PAS_chr2-1_0307.
- 8.4482e-09 prot_C4R098 + pmet_r_4675 => 3-aminopropanal + ammonium + hydrogen peroxide in the cytoplasm. primary-amine oxidase (No3), encoded by PAS_chr2-1_0307.
- 9.7466e-09 prot_C4R098 + pmet_r_4909 => 4-aminobutanal + ammonium + hydrogen peroxide in the cytoplasm. Putrescine:oxygen oxidoreductase (deaminating) (No2), encoded by PAS_chr2-1_0307.
- 4-aminobutanal [cytoplasm] => 4-aminobutanal [mitochondrion]. 4-aminobutanal transport, no gene assigned.
- 4-aminobutanal [mitochondrion] => 4-aminobutanal [cytoplasm]. 4-aminobutanal transport (reversible), no gene assigned.
- 4-aminobutanal + H2O + NAD => gamma-aminobutyrate + 2 H+ + NADH in the cytoplasm. 4-aminobutanal:NAD+ 1-oxidoreductase; 4-aminobutyraldehyde:NAD+ oxidoreductase (EC 1.2.1.3), encoded by PAS_chr1-4_0064. NOTES: added after new annotation (PR #142)
- 117.699 prot_pool => prot_C4R0A2 in the cytoplasm. draw_prot_C4R0A2, encoded by PAS_chr2-1_0311.
- 39.3481 prot_pool => prot_C4R0A6 in the cytoplasm. draw_prot_C4R0A6, encoded by PAS_chr2-1_0315.
- 84.2396 prot_pool => prot_C4R0E2 in the cytoplasm. draw_prot_C4R0E2, encoded by PAS_chr2-1_0346.
- 27.3614 prot_pool => prot_C4R0F5 in the cytoplasm. draw_prot_C4R0F5, encoded by PAS_chr2-1_0359.
- 86.6416 prot_pool => prot_C4R0G5 in the cytoplasm. draw_prot_C4R0G5, encoded by PAS_chr2-1_0368.
- 62.5945 prot_pool => prot_C4R0J3 in the cytoplasm. draw_prot_C4R0J3, encoded by PAS_chr2-1_0396.
- 53.5294 prot_pool => prot_C4R0J7 in the cytoplasm. draw_prot_C4R0J7, encoded by PAS_chr2-1_0400.
- 13.4389 prot_pool => prot_C4R0M1 in the cytoplasm. draw_prot_C4R0M1, encoded by PAS_chr2-1_0833.
- 113.165 prot_pool => prot_C4R0M3 in the cytoplasm. draw_prot_C4R0M3, encoded by PAS_chr2-1_0424.
- 35.6031 prot_pool => prot_C4R0P1 in the cytoplasm. draw_prot_C4R0P1, encoded by PAS_chr2-1_0437.
- 13.3266 prot_pool => prot_C4R0Q4 in the cytoplasm. draw_prot_C4R0Q4, encoded by PAS_chr2-1_0451.
- 47.8367 prot_pool => prot_C4R0Q7 in the cytoplasm. draw_prot_C4R0Q7, encoded by PAS_chr2-1_0454.
- 79.5457 prot_pool => prot_C4R0Q9 in the cytoplasm. draw_prot_C4R0Q9, encoded by PAS_chr2-1_0456.
- 76.5269 prot_pool => prot_C4R0S0 in the cytoplasm. draw_prot_C4R0S0, encoded by PAS_chr2-1_0466.
- 36.9988 prot_pool => prot_C4R0S8 in the cytoplasm. draw_prot_C4R0S8, encoded by PAS_chr2-1_0472.
- 76.1987 prot_pool => prot_C4R0U3 in the cytoplasm. draw_prot_C4R0U3, encoded by PAS_chr2-1_0487.
- H2O + leukotriene A4 + 9.6417e-10 prot_C4R0U3 => (5S,6S)-di-HETE in the cytoplasm. leukotriene A4 hydrolase (No1), encoded by PAS_chr2-1_0487.
- (5S,6S)-di-HETE + 9.6417e-10 prot_C4R0U3 => H2O + leukotriene A4 in the cytoplasm. leukotriene A4 hydrolase (reversible) (No1), encoded by PAS_chr2-1_0487.
- H2O + leukotriene A4 + 9.6417e-10 prot_C4R0U3 => Delta(6)-trans,Delta(8)-cis-leukotriene B4 in the cytoplasm. leukotriene A4 hydrolase (No1), encoded by PAS_chr2-1_0487.
- Delta(6)-trans,Delta(8)-cis-leukotriene B4 + 9.6417e-10 prot_C4R0U3 => H2O + leukotriene A4 in the cytoplasm. leukotriene A4 hydrolase (reversible) (No1), encoded by PAS_chr2-1_0487.
- H2O + leukotriene A4 + 9.6417e-10 prot_C4R0U3 => leukotriene B4 in the cytoplasm. leukotriene A4 hydrolase (No1), encoded by PAS_chr2-1_0487.
- leukotriene B4 + 9.6417e-10 prot_C4R0U3 => H2O + leukotriene A4 in the cytoplasm. leukotriene A4 hydrolase (reversible) (No1), encoded by PAS_chr2-1_0487.
- H2O [nucleus] + leukotriene A4 [nucleus] + 9.6417e-10 prot_C4R0U3 [cytoplasm] => (5S,6S)-di-HETE [nucleus]. leukotriene A4 hydrolase (No1), encoded by PAS_chr2-1_0487.
- (5S,6S)-di-HETE [nucleus] + 9.6417e-10 prot_C4R0U3 [cytoplasm] => H2O [nucleus] + leukotriene A4 [nucleus]. leukotriene A4 hydrolase (reversible) (No1), encoded by PAS_chr2-1_0487.
- H2O [nucleus] + leukotriene A4 [nucleus] + 9.6417e-10 prot_C4R0U3 [cytoplasm] => Delta(6)-trans,Delta(8)-cis-leukotriene B4 [nucleus]. leukotriene A4 hydrolase (No1), encoded by PAS_chr2-1_0487.
- Delta(6)-trans,Delta(8)-cis-leukotriene B4 [nucleus] + 9.6417e-10 prot_C4R0U3 [cytoplasm] => H2O [nucleus] + leukotriene A4 [nucleus]. leukotriene A4 hydrolase (reversible) (No1), encoded by PAS_chr2-1_0487.
- H2O [nucleus] + leukotriene A4 [nucleus] + 9.6417e-10 prot_C4R0U3 [cytoplasm] => leukotriene B4 [nucleus]. leukotriene A4 hydrolase (No1), encoded by PAS_chr2-1_0487.
- leukotriene B4 [nucleus] + 9.6417e-10 prot_C4R0U3 [cytoplasm] => H2O [nucleus] + leukotriene A4 [nucleus]. leukotriene A4 hydrolase (reversible) (No1), encoded by PAS_chr2-1_0487.
- 21.4026 prot_pool => prot_C4R0V0 in the cytoplasm. draw_prot_C4R0V0, encoded by PAS_chr2-1_0493.
- 52.9209 prot_pool => prot_C4R0X1 in the cytoplasm. draw_prot_C4R0X1, encoded by PAS_chr2-1_0513.
- 30.0653 prot_pool => prot_C4R0Z2 in the cytoplasm. draw_prot_C4R0Z2, encoded by PAS_chr2-1_0533.
- 30.8181 prot_pool => prot_C4R102 in the cytoplasm. draw_prot_C4R102, encoded by PAS_chr2-1_0543.
- 38.1049 prot_pool => prot_C4R107 in the cytoplasm. draw_prot_C4R107, encoded by PAS_chr2-1_0547.
- 63.134 prot_pool => prot_C4R109 in the cytoplasm. draw_prot_C4R109, encoded by PAS_chr2-1_0549.
- 33.8763 prot_pool => prot_C4R138 in the cytoplasm. draw_prot_C4R138, encoded by PAS_chr2-1_0577.
- 32.6573 prot_pool => prot_C4R141 in the cytoplasm. draw_prot_C4R141, encoded by PAS_chr2-1_0864.
- 48.7543 prot_pool => prot_C4R142 in the cytoplasm. draw_prot_C4R142, encoded by PAS_chr2-1_0580.
- 40.0856 prot_pool => prot_C4R156 in the cytoplasm. draw_prot_C4R156, encoded by PAS_chr2-1_0593.
- 77.3696 prot_pool => prot_C4R194 in the cytoplasm. draw_prot_C4R194, encoded by PAS_chr2-1_0626.
- 40.5293 prot_pool => prot_C4R1A7 in the cytoplasm. draw_prot_C4R1A7, encoded by PAS_chr2-1_0637.
- 25.4519 prot_pool => prot_C4R1B5 in the cytoplasm. draw_prot_C4R1B5, encoded by PAS_chr2-1_0645.
- 51.0227 prot_pool => prot_C4R1C8 in the cytoplasm. draw_prot_C4R1C8, encoded by PAS_chr2-1_0657.
- 63.3043 prot_pool => prot_C4R1D1 in the cytoplasm. draw_prot_C4R1D1, encoded by PAS_chr2-1_0660.
- 215.215 prot_pool => prot_C4R1D2 in the cytoplasm. draw_prot_C4R1D2, encoded by PAS_chr2-1_0661.
- 53.5473 prot_pool => prot_C4R1E5 in the cytoplasm. draw_prot_C4R1E5, encoded by PAS_chr2-1_0673.
- 75.9623 prot_pool => prot_C4R1F2 in the cytoplasm. draw_prot_C4R1F2, encoded by PAS_chr2-1_0679.
- 16.1512 prot_pool => prot_C4R1G0 in the cytoplasm. draw_prot_C4R1G0, encoded by PAS_chr2-1_0687.
- 25.7678 prot_pool => prot_C4R1G9 in the cytoplasm. draw_prot_C4R1G9, encoded by PAS_chr2-1_0695.
- 33.0026 prot_pool => prot_C4R1I2 in the cytoplasm. draw_prot_C4R1I2, encoded by PAS_chr2-1_0708.
- 61.5085 prot_pool => prot_C4R1J1 in the cytoplasm. draw_prot_C4R1J1, encoded by PAS_chr2-1_0716.
- 52.2686 prot_pool => prot_C4R1K2 in the cytoplasm. draw_prot_C4R1K2, encoded by PAS_chr2-1_0727.
- 116.494 prot_pool => prot_C4R1L5 in the cytoplasm. draw_prot_C4R1L5, encoded by PAS_chr2-1_0739.
- 37.8881 prot_pool => prot_C4R1M6 in the cytoplasm. draw_prot_C4R1M6, encoded by PAS_chr2-1_0749.
- 7.2603 prot_pool => prot_C4R1M8 in the cytoplasm. draw_prot_C4R1M8, encoded by PAS_chr2-1_0751.
- 61.9124 prot_pool => prot_C4R1N0 in the cytoplasm. draw_prot_C4R1N0, encoded by PAS_chr2-1_0753.
- 163.907 prot_pool => prot_C4R1N5 in the cytoplasm. draw_prot_C4R1N5, encoded by PAS_chr2-1_0756.
- 51.4431 prot_pool => prot_C4R1N8 in the cytoplasm. draw_prot_C4R1N8, encoded by PAS_chr2-1_0759.
- 32.8402 prot_pool => prot_C4R1P4 in the cytoplasm. draw_prot_C4R1P4, encoded by PAS_chr2-1_0763.
- 73.918 prot_pool => prot_C4R1P7 in the cytoplasm. draw_prot_C4R1P7, encoded by PAS_chr2-1_0767.
- 55.5721 prot_pool => prot_C4R1P9 in the cytoplasm. draw_prot_C4R1P9, encoded by PAS_chr2-1_0769.
- 54.6016 prot_pool => prot_C4R1Q0 in the cytoplasm. draw_prot_C4R1Q0, encoded by PAS_chr2-1_0770.
- 70.9098 prot_pool => prot_C4R1S1 in the cytoplasm. draw_prot_C4R1S1, encoded by PAS_chr2-1_0787.
- 26.8732 prot_pool => prot_C4R1T9 in the cytoplasm. draw_prot_C4R1T9, encoded by PAS_chr2-2_0446.
- 173.868 prot_pool => prot_C4R1U8 in the cytoplasm. draw_prot_C4R1U8, encoded by PAS_chr2-2_0437.
- 80.6013 prot_pool => prot_C4R1W4 in the cytoplasm. draw_prot_C4R1W4, encoded by PAS_chr2-2_0498.
- pmet_r_5045 + 3.1782e-09 prot_C4R1W4 => 2 beta-D-Glucose in the cytoplasm. cellobiose glucohydrolase (No2), encoded by PAS_chr2-2_0498.
- 2 beta-D-Glucose => pmet_r_5045_REV in the cytoplasm. cellobiose glucohydrolase (reversible) (arm), encoded by PAS_chr4_0013 or PAS_chr2-2_0498.
- 3.1782e-09 prot_C4R6L7 + pmet_r_5045_REV => H2O + beta-cellobiose in the cytoplasm. cellobiose glucohydrolase (reversible) (No1), encoded by PAS_chr4_0013.
- beta-cellobiose [cytoplasm] => beta-cellobiose [extracellular]. MNXR96760, no gene assigned. NOTES: added after Gapfilling;
- beta-cellobiose [extracellular] => beta-cellobiose [cytoplasm]. MNXR96760 (reversible), no gene assigned. NOTES: added after Gapfilling;
- H2O + beta-cellobiose => pmet_r_5045 in the cytoplasm. cellobiose glucohydrolase (arm), encoded by PAS_chr4_0013 or PAS_chr2-2_0498.
- pmet_r_5045 + 3.1782e-09 prot_C4R6L7 => 2 beta-D-Glucose in the cytoplasm. cellobiose glucohydrolase (No1), encoded by PAS_chr4_0013.
- 3.1782e-09 prot_C4R1W4 + pmet_r_5045_REV => H2O + beta-cellobiose in the cytoplasm. cellobiose glucohydrolase (reversible) (No2), encoded by PAS_chr2-2_0498.
- 64.8608 prot_pool => prot_C4R1X5 in the cytoplasm. draw_prot_C4R1X5, encoded by PAS_chr2-2_0496.
- 44.4753 prot_pool => prot_C4R1X8 in the cytoplasm. draw_prot_C4R1X8, encoded by PAS_chr2-2_0407.
- 18.2114 prot_pool => prot_C4R215 in the cytoplasm. draw_prot_C4R215, encoded by PAS_chr2-2_0366.
- 109.351 prot_pool => prot_C4R218 in the cytoplasm. draw_prot_C4R218, encoded by PAS_chr2-2_0364.
- 35.5173 prot_pool => prot_C4R245 in the cytoplasm. draw_prot_C4R245, encoded by PAS_chr2-2_0337.
- 54.3066 prot_pool => prot_C4R253 in the cytoplasm. draw_prot_C4R253, encoded by PAS_chr2-2_0329.
- 24.5946 prot_pool => prot_C4R260 in the cytoplasm. draw_prot_C4R260, encoded by PAS_chr2-2_0322.
- 48.1794 prot_pool => prot_C4R264 in the cytoplasm. draw_prot_C4R264, encoded by PAS_chr2-2_0318.
- 49.2379 prot_pool => prot_C4R265 in the cytoplasm. draw_prot_C4R265, encoded by PAS_chr2-2_0317.
- 50.9956 prot_pool => prot_C4R280 in the cytoplasm. draw_prot_C4R280, encoded by PAS_chr2-2_0303.
- 86.3761 prot_pool => prot_C4R281 in the cytoplasm. draw_prot_C4R281, encoded by PAS_chr2-2_0302.
- 44.0486 prot_pool => prot_C4R290 in the cytoplasm. draw_prot_C4R290, encoded by PAS_chr2-2_0294.
- 31.367 prot_pool => prot_C4R291 in the cytoplasm. draw_prot_C4R291, encoded by PAS_chr2-2_0293.
- pmet_r_4152 [mitochondrion] + 2.0129e-08 prot_C4R291 [cytoplasm] => ferroheme b [mitochondrion] + Apocytochrome c [mitochondrion]. Cytochrome c apocytochrome-c-lyase (No1), encoded by PAS_chr2-2_0293.
- ferroheme b + Apocytochrome c => pmet_r_4152_REV in the mitochondrion. Cytochrome c apocytochrome-c-lyase (reversible) (arm), encoded by PAS_chr2-2_0293 or PAS_chr2-2_0290.
- 2.0129e-08 prot_C4R291 [cytoplasm] + pmet_r_4152_REV [mitochondrion] => Cytochrome c [mitochondrion]. Cytochrome c apocytochrome-c-lyase (reversible) (No1), encoded by PAS_chr2-2_0293.
- Cytochrome c => pmet_r_4152 in the mitochondrion. Cytochrome c apocytochrome-c-lyase (arm), encoded by PAS_chr2-2_0293 or PAS_chr2-2_0290.
- pmet_r_4152 [mitochondrion] + 2.0129e-08 prot_C4R295 [cytoplasm] => ferroheme b [mitochondrion] + Apocytochrome c [mitochondrion]. Cytochrome c apocytochrome-c-lyase (No2), encoded by PAS_chr2-2_0290.
- 2.0129e-08 prot_C4R295 [cytoplasm] + pmet_r_4152_REV [mitochondrion] => Cytochrome c [mitochondrion]. Cytochrome c apocytochrome-c-lyase (reversible) (No2), encoded by PAS_chr2-2_0290.
- 31.2949 prot_pool => prot_C4R295 in the cytoplasm. draw_prot_C4R295, encoded by PAS_chr2-2_0290.
- 35.4561 prot_pool => prot_C4R298 in the cytoplasm. draw_prot_C4R298, encoded by PAS_chr2-2_0288.
- 16.7507 prot_pool => prot_C4R2A6 in the cytoplasm. draw_prot_C4R2A6, encoded by PAS_chr2-2_0283.
- 38.2405 prot_pool => prot_C4R2E2 in the cytoplasm. draw_prot_C4R2E2, encoded by PAS_chr2-2_0481.
- 4.8554e-08 prot_C4R2E2 [cytoplasm] + pmet_r_0680 [extracellular] => ammonium [extracellular] + L-aspartate [extracellular]. L-asparaginase (No2), encoded by PAS_chr2-2_0481.
- 39.7923 prot_pool => prot_C4R2E5 in the cytoplasm. draw_prot_C4R2E5, encoded by PAS_chr2-2_0245.
- 34.3818 prot_pool => prot_C4R2E7 in the cytoplasm. draw_prot_C4R2E7, encoded by PAS_chr2-2_0480.
- 82.519 prot_pool => prot_C4R2F4 in the cytoplasm. draw_prot_C4R2F4, encoded by PAS_chr2-2_0238.
- 15.6937 prot_pool => prot_C4R2F7 in the cytoplasm. draw_prot_C4R2F7, encoded by PAS_chr2-2_0235.
- 45.6787 prot_pool => prot_C4R2G3 in the cytoplasm. draw_prot_C4R2G3, encoded by PAS_chr2-2_0476.
- 39.6322 prot_pool => prot_C4R2G6 in the cytoplasm. draw_prot_C4R2G6, encoded by PAS_chr2-2_0227.
- 20.8483 prot_pool => prot_C4R2H4 in the cytoplasm. draw_prot_C4R2H4, encoded by PAS_chr2-2_0219.
- 64.7633 prot_pool => prot_C4R2I4 in the cytoplasm. draw_prot_C4R2I4, encoded by PAS_chr2-2_0209.
- ATP [mitochondrion] + L-proline [mitochondrion] + tRNA(Pro) [mitochondrion] + 1.3228e-06 prot_C4R2I4 [cytoplasm] => AMP [mitochondrion] + diphosphate [mitochondrion] + Pro-tRNA(Pro) [mitochondrion]. L-proline:tRNA(Pro) ligase (AMP-forming) (No1), encoded by PAS_chr2-2_0209.
- 67.293 prot_pool => prot_C4R2L4 in the cytoplasm. draw_prot_C4R2L4, encoded by PAS_chr2-2_0182.
- 45.5901 prot_pool => prot_C4R2M4 in the cytoplasm. draw_prot_C4R2M4, encoded by PAS_chr2-2_0174.
- 7.1279 prot_pool => prot_C4R2N0 in the cytoplasm. draw_prot_C4R2N0, encoded by PAS_chr2-2_0169.
- 54.0249 prot_pool => prot_C4R2N5 in the cytoplasm. draw_prot_C4R2N5, encoded by PAS_chr2-2_0165.
- 37.9127 prot_pool => prot_C4R2N9 in the cytoplasm. draw_prot_C4R2N9, encoded by PAS_chr2-2_0162.
- 23.6494 prot_pool => prot_C4R2P4 in the cytoplasm. draw_prot_C4R2P4, encoded by PAS_chr2-2_0463.
- 69.0686 prot_pool => prot_C4R2Q6 in the cytoplasm. draw_prot_C4R2Q6, encoded by PAS_chr2-2_0145.
- 245.026 prot_pool => prot_C4R2Q9 in the cytoplasm. draw_prot_C4R2Q9, encoded by PAS_chr2-2_0142.
- 54.92 prot_pool => prot_C4R2R4 in the cytoplasm. draw_prot_C4R2R4, encoded by PAS_chr2-2_0137.
- 57.864 prot_pool => prot_C4R2S1 in the cytoplasm. draw_prot_C4R2S1, encoded by PAS_chr2-2_0131.
- 2 hydrogen peroxide + 9.8155e-11 prot_C4R2S1 => 2 H2O + oxygen in the cytoplasm. catalase (No1), encoded by PAS_chr2-2_0131.
- 42.0043 prot_pool => prot_C4R2S5 in the cytoplasm. draw_prot_C4R2S5, encoded by PAS_chr2-2_0127.
- 36.6773 prot_pool => prot_C4R2T3 in the cytoplasm. draw_prot_C4R2T3, encoded by PAS_chr2-2_0119.
- 44.5053 prot_pool => prot_C4R2U1 in the cytoplasm. draw_prot_C4R2U1, encoded by PAS_chr2-2_0111.
- 34.9291 prot_pool => prot_C4R2U6 in the cytoplasm. draw_prot_C4R2U6, encoded by PAS_chr2-2_0107.
- H2O + palmitoyl-CoA + 2.442e-05 prot_C4R2U6 => CoA + H+ + palmitate in the cytoplasm. palmitoyl-CoA hydrolase (No1), encoded by PAS_chr2-2_0107.
- palmitate => 0.255421 fatty acid backbone + 0.256429 C16:0 chain in the cytoplasm. palmitate [cytoplasm] SLIME rxn, no gene assigned. NOTES: pseudo-reaction part of the SLIMEr formalism (PR #112); units in mg/gDWh
- palmitate [cytoplasm] => palmitate [peroxisome]. fatty acid transport, encoded by PAS_chr2-2_0272 and PAS_chr3_1223.
- palmitate [peroxisome] => palmitate [cytoplasm]. fatty acid transport (reversible), encoded by PAS_chr2-2_0272 and PAS_chr3_1223.
- palmitate [cytoplasm] => palmitate [endoplasmic reticulum membrane]. palmitate transport, cytoplasm-ER membrane, no gene assigned.
- palmitate [endoplasmic reticulum membrane] => palmitate [cytoplasm]. palmitate transport, cytoplasm-ER membrane (reversible), no gene assigned.
- palmitate [cytoplasm] => palmitate [lipid particle]. hexadecanoate (n-C16:0) transport, cytoplasm-lipid particle, no gene assigned.
- palmitate [lipid particle] => palmitate [cytoplasm]. hexadecanoate (n-C16:0) transport, cytoplasm-lipid particle (reversible), no gene assigned.
- palmitate [cytoplasm] => palmitate [extracellular]. hexadecanoate (n-C16:0) transport (reversible), no gene assigned.
- palmitate [extracellular] => palmitate [cytoplasm]. hexadecanoate (n-C16:0) transport, no gene assigned.
- palmitate [cytoplasm] => palmitate [cell envelope]. palmitate transport, cell envelope-cytoplasm (reversible), no gene assigned.
- palmitate [cell envelope] => palmitate [cytoplasm]. palmitate transport, cell envelope-cytoplasm, no gene assigned.
- palmitate [cytoplasm] => palmitate [mitochondrial membrane]. palmitate transport, mitochondrial membrane-cytoplasm (reversible), no gene assigned.
- palmitate [mitochondrial membrane] => palmitate [cytoplasm]. palmitate transport, mitochondrial membrane-cytoplasm, no gene assigned.
- 119.085 prot_pool => prot_C4R2V9 in the cytoplasm. draw_prot_C4R2V9, encoded by PAS_chr2-2_0094.
- 57.9924 prot_pool => prot_C4R2X1 in the cytoplasm. draw_prot_C4R2X1, encoded by PAS_chr2-2_0084.
- 16.9713 prot_pool => prot_C4R300 in the cytoplasm. draw_prot_C4R300, encoded by PAS_chr2-2_0059.
- 28.6949 prot_pool => prot_C4R306 in the cytoplasm. draw_prot_C4R306, encoded by PAS_chr2-2_0053.
- 52.3561 prot_pool => prot_C4R312 in the cytoplasm. draw_prot_C4R312, encoded by PAS_chr2-2_0048.
- 48.8158 prot_pool => prot_C4R316 in the cytoplasm. draw_prot_C4R316, encoded by PAS_chr2-2_0044.
- 64.2467 prot_pool => prot_C4R323 in the cytoplasm. draw_prot_C4R323, encoded by PAS_chr2-2_0039.
- 70.67 prot_pool => prot_C4R326 in the cytoplasm. draw_prot_C4R326, encoded by PAS_chr2-2_0036.
- 17.3227 prot_pool => prot_C4R327 in the cytoplasm. draw_prot_C4R327, encoded by PAS_chr2-2_0035.
- 32.2767 prot_pool => prot_C4R328 in the cytoplasm. draw_prot_C4R328, encoded by PAS_chr2-2_0034.
- H2O + 4-nitrophenyl phosphate + 2.572e-06 prot_C4R328 => H+ + phosphate + 4-nitrophenol in the cytoplasm. 4-nitrophenyl phosphate phosphohydrolase (No1), encoded by PAS_chr2-2_0034.
- H+ + phosphate + 4-nitrophenol + 2.572e-06 prot_C4R328 => H2O + 4-nitrophenyl phosphate in the cytoplasm. 4-nitrophenyl phosphate phosphohydrolase (reversible) (No1), encoded by PAS_chr2-2_0034.
- 129.251 prot_pool => prot_C4R339 in the cytoplasm. draw_prot_C4R339, encoded by PAS_chr2-2_0024.
- 47.2529 prot_pool => prot_C4R342 in the cytoplasm. draw_prot_C4R342, encoded by PAS_chr2-2_0021.
- (S)-dihydroorotate [cytoplasm] + ubiquinone-6 [mitochondrion] + 3.23e-06 prot_C4R342 [cytoplasm] => ubiquinol-6 [mitochondrion] + orotate [cytoplasm]. (S)-dihydroorotate:quinone oxidoreductase (No1), encoded by PAS_chr2-2_0021.
- PRPP + orotate => diphosphate + orotidine 5'-(dihydrogen phosphate) in the cytoplasm. orotate phosphoribosyltransferase (reversible) (EC 2.4.2.10), no gene assigned. NOTES: added after Gapfilling;
- diphosphate + orotidine 5'-(dihydrogen phosphate) => PRPP + orotate in the cytoplasm. orotate phosphoribosyltransferase (EC 2.4.2.10), no gene assigned. NOTES: added after Gapfilling;
- ubiquinol-6 [mitochondrion] + orotate [cytoplasm] + 2.924e-06 prot_C4R342 [cytoplasm] => (S)-dihydroorotate [cytoplasm] + ubiquinone-6 [mitochondrion]. (S)-dihydroorotate:quinone oxidoreductase (reversible) (No1), encoded by PAS_chr2-2_0021.